LPS lipid A biosynthesis in Paraburkholderia caballeronis

Class: Bacterial outer membrane biogenesis. Proteins placed by automatic annotation (unreviewed entries).

Member: UDP-N-acetylglucosamine diphosphorylase (EC 2.7.7.23); glucosamine-1-phosphate N-acetyltransferase (EC 2.3.1.157). Genes: glmU (SAMN05192542_11239, A0A1H7SHQ8)
  N-acetyl-alpha-D-glucosamine 1-phosphate + UTP + H(+) = UDP-N-acetyl-alpha-D-glucosamine + diphosphate [RHEA:13509]
  alpha-D-glucosamine 1-phosphate + acetyl-CoA = N-acetyl-alpha-D-glucosamine 1-phosphate + CoA + H(+) [RHEA:13725]
Member: UDP-3-O-(3-hydroxymyristoyl)glucosamine N-acyltransferase (EC 2.3.1.191). Genes: lpxD (SAMN05192542_105450, A0A1H7NEP6)
  a UDP-3-O-[(3R)-3-hydroxyacyl]-alpha-D-glucosamine + a (3R)-hydroxyacyl-[ACP] = a UDP-2-N,3-O-bis[(3R)-3-hydroxyacyl]-alpha-D-glucosamine + holo-[ACP] + H(+) [RHEA:53836]
Member: lipid-A-disaccharide synthase (EC 2.4.1.182). Genes: lpxB (SAMN05192542_105453, A0A1H7NDX9)
  a lipid X + a UDP-2-N,3-O-bis[(3R)-3-hydroxyacyl]-alpha-D-glucosamine = a lipid A disaccharide + UDP + H(+) [RHEA:67828]
